Pathway: Starch and sucrose metabolism - Vibrio japonicus
KEGG pathway vjp00500
Organism: Vibrio japonicus (Prokaryotes > Bacteria > other Gammaproteobacteria > Vibrio)
Projected from a reference pathway through KEGG orthologs, so not all of it need apply to this organism.
Class: Metabolism > Carbohydrate metabolism

Glycogen biosynthesis, glucose-1P => glycogen/starch (module M00854, complete in this genome)
1) D-Glucose 1-phosphate => UDP-glucose. UTP + D-Glucose 1-phosphate <=> Diphosphate + UDP-glucose (R00289, EC 2.7.7.9). Catalysed by UTP--glucose-1-phosphate uridylyltransferase: galU (NP165_01700).
2) UDP-glucose => Amylose. Reaction R00292. No gene is listed for this step.
3) From the substrate of step 1: D-Glucose 1-phosphate => ADP-glucose. ATP + D-Glucose 1-phosphate <=> Diphosphate + ADP-glucose (R00948, EC 2.7.7.27). Catalysed by glucose-1-phosphate adenylyltransferase: glgC (NP165_08430), glgC (NP165_19920).
4) ADP-glucose => Amylose. ADP-glucose + Amylose <=> ADP + Amylose (R02421, EC 2.4.1.21). Catalysed by starch synthase: glgA (NP165_08425).
5) Amylose <=> Starch (R02110, EC 2.4.1.18). Catalysed by 1,4-alpha-glucan branching enzyme: glgB (NP165_16505).

Glycogen degradation, glycogen => glucose-6P (module M00855, partly present)
1) Starch => D-Glucose 1-phosphate. Starch + Orthophosphate <=> Amylose + D-Glucose 1-phosphate (R02111, EC 2.4.1.1). Catalysed by glycogen phosphorylase: NP165_16515; 4-alpha-glucanotransferase: malQ (NP165_16510).
2) D-Glucose 1-phosphate <=> D-Glucose 6-phosphate (R08639, EC 5.4.2.2). Catalysed by phosphoglucomutase: pgm (NP165_09300).

Further reactions
  Starch => Maltodextrin. Starch + n H2O <=> (n+1) Maltodextrin (R11261, EC 3.2.1.68). Catalysed by isoamylase: glgX (NP165_17365).
  D-Glucose 6-phosphate <=> D-Fructose 6-phosphate (R00771, EC 5.3.1.9). Catalysed by glucose-6-phosphate isomerase: pgi (NP165_01570).
  alpha,alpha-Trehalose => alpha,alpha'-Trehalose 6-phosphate. alpha,alpha-Trehalose + Protein N(pi)-phospho-L-histidine <=> alpha,alpha'-Trehalose 6-phosphate + Protein histidine (R02780, EC 2.7.1.201). Catalysed by sugar PTS system EIIA component: crr (NP165_03465).
  Starch <=> Dextrin + Maltose (R02112, EC 3.2.1.1). Catalysed by alpha-amylase: NP165_17660.
  Maltose => Maltose 6'-phosphate. Protein N(pi)-phospho-L-histidine + Maltose <=> Protein histidine + Maltose 6'-phosphate (R04111, EC 2.7.1.208). Catalysed by sugar PTS system EIIA component: crr.
  Maltose => D-Glucose + Amylose. Amylose + n D-Glucose <=> n Maltose (R05196, EC 2.4.1.25). Catalysed by 4-alpha-glucanotransferase: malQ.
  Maltodextrin => Maltose. Maltodextrin + H2O <=> Maltose (R11262, EC 3.2.1.1). Catalysed by alpha-amylase: NP165_17660.
  Sucrose => D-Glucose + D-Fructose. Sucrose + H2O <=> D-Fructose + D-Glucose (R00801, EC 3.2.1.26). Catalysed by beta-fructofuranosidase: NP165_10090.
  D-Fructose => D-Fructose 6-phosphate. ATP + D-Fructose <=> ADP + D-Fructose 6-phosphate (R00760, EC 2.7.1.4). Catalysed by fructokinase: NP165_10100.
  Sucrose => Sucrose 6-phosphate. Sucrose + Protein N(pi)-phospho-L-histidine <=> Sucrose 6-phosphate + Protein histidine (R00811, EC 2.7.1.211). Catalysed by sucrose PTS system EIIBCA or EIIBC component: NP165_10095.
  Sucrose 6-phosphate => D-Fructose + D-Glucose 6-phosphate. Sucrose 6-phosphate + H2O <=> D-Fructose + D-Glucose 6-phosphate (R03921, EC 3.2.1.26). Catalysed by beta-fructofuranosidase: NP165_10090.

Modules complete in this genome
  Glycogen biosynthesis, glucose-1P => glycogen/starch (M00854)
